Cellular respiration > oxidative phosphorylation > NADH dehydrogenase complex > assembly
Ananas comosus, MapMan bin assignment (PLAZA 5.0)

Identifier: 2.4.1.5
Parent bin: Cellular respiration > oxidative phosphorylation > NADH dehydrogenase complex
Child terms with annotated genes: Cellular respiration > oxidative phosphorylation > NADH dehydrogenase complex > assembly > assembly factor (CIAF1) (5)

Cellular respiration > oxidative phosphorylation > NADH dehydrogenase complex > assembly > assembly factor (CIAF1) (5):
- Aco021263
- Aco018417
- Aco011793
- Aco017068
- Aco026306
